DNA replication - Arcticibacterium luteifluviistationis
KEGG pathway als03030
Organism: Arcticibacterium luteifluviistationis (Prokaryotes > Bacteria > Bacteroidota > Arcticibacterium)
Projected from a reference pathway through KEGG orthologs, so not all of it need apply to this organism.
Class: Genetic Information Processing > Replication and repair

[Genes]
* DJ013_08605: DNA ligase (NAD(+)) LigA [K01972; EC 6.5.1.2]
* dnaB (DJ013_01295): replicative DNA helicase [K02314; EC 5.6.2.3]
* dnaB (DJ013_07010): replicative DNA helicase [K02314; EC 5.6.2.3]
* DJ013_08025: DNA primase [K02316; EC 2.7.7.101]
* DJ013_02330: DNA polymerase I [K02335; EC 2.7.7.7]
* DJ013_02885: DNA polymerase III subunit alpha [K02337; EC 2.7.7.7]
* DJ013_05805: DNA polymerase III subunit alpha [K02337; EC 2.7.7.7]
* dnaN (DJ013_16630): DNA polymerase III subunit beta [K02338; EC 2.7.7.7]
* holA (DJ013_01270): DNA polymerase III subunit delta [K02340; EC 2.7.7.7]
* DJ013_07215: DNA polymerase III subunit delta [K02341; EC 2.7.7.7]
* DJ013_02675: DNA polymerase III subunit epsilon [K02342; EC 2.7.7.7]
* DJ013_15345: DNA polymerase III subunit epsilon [K02342; EC 2.7.7.7]
* DJ013_06715: DNA polymerase III subunit gamma/tau [K02343; EC 2.7.7.7]
* DJ013_19560: ribonuclease H [K03469; EC 3.1.26.4]
* DJ013_10605: ribonuclease HII [K03470; EC 3.1.26.4]
